Coenzyme A biosynthesis in Brevundimonas halotolerans

Class: Cofactor biosynthesis. Proteins placed by automatic annotation (unreviewed entries).

Sub-pathway: CoA from (R)-pantothenate
Step 1 of 5: pantothenate kinase (EC 2.7.1.33). Genes: coaX (FHS65_000493, A0A7W9A267)
  (R)-pantothenate + ATP = (R)-4'-phosphopantothenate + ADP + H(+) [RHEA:16373]
Step 3 of 5: phosphopantothenoylcysteine decarboxylase (EC 4.1.1.36); phosphopantothenate--cysteine ligase (CTP) (EC 6.3.2.5). Genes: coaBC (FHS65_001224, A0A7W9A318)
  N-[(R)-4-phosphopantothenoyl]-L-cysteine + H(+) = (R)-4'-phosphopantetheine + CO2 [RHEA:16793]
  (R)-4'-phosphopantothenate + L-cysteine + CTP = N-[(R)-4-phosphopantothenoyl]-L-cysteine + CMP + diphosphate + H(+) [RHEA:19397]
Step 4 of 5: pantetheine-phosphate adenylyltransferase (EC 2.7.7.3). Genes: coaD (FHS65_002419, A0A7W9A554)
  (R)-4'-phosphopantetheine + ATP + H(+) = 3'-dephospho-CoA + diphosphate [RHEA:19801]
Step 5 of 5: dephospho-CoA kinase (EC 2.7.1.24). Genes: coaE (FHS65_001201, A0A7W9E714)
  3'-dephospho-CoA + ATP = ADP + CoA + H(+) [RHEA:18245]
